Organism: Glycine max
Source: MapMan bin assignment (PLAZA 5.0)

Genes assigned to this bin (6):
LOC100781580 LOC100808162 LOC100783082 LOC100800121 LOC106798701 LOC100782208

MapMan bin: Coenzyme metabolism > coenzyme A biosynthesis > pantothenate kinase
Identifier: 7.4.2
Parent bin: Coenzyme metabolism > coenzyme A biosynthesis
